# Glycosaminoglycan biosynthesis - chondroitin sulfate / dermatan sulfate - Lottia gigantea (owl limpet)
KEGG pathway lgi00532
Organism: Lottia gigantea (owl limpet) (Eukaryotes > Animals > other Protostomes > Mollusks)
The steps and any description are KEGG's general ones. This genome's genes are matched to them by orthology.
Class: Metabolism > Glycan biosynthesis and metabolism

Glycosaminoglycan biosynthesis, linkage tetrasaccharide (module M00057, complete in this genome)
1) [Protein]-L-serine => (Xyl)1 (Ser)1. UDP-D-xylose + [Protein]-L-serine <=> UDP + G00154 (R05925, EC 2.4.2.26). Catalysed by protein xylosyltransferase: LOTGIDRAFT_108419.
2) (Xyl)1 (Ser)1 => (Gal)1 (Xyl)1 (Ser)1. UDP-D-galactose + G00154 <=> UDP + G00155 (R05926, EC 2.4.1.133). Catalysed by xylosylprotein 4-beta-galactosyltransferase: LOTGIDRAFT_211278.
3) (Gal)1 (Xyl)1 (Ser)1 => (Gal)2 (Xyl)1 (Ser)1. UDP-D-galactose + G00155 <=> UDP + G00156 (R05927, EC 2.4.1.134). Catalysed by galactosylxylosylprotein 3-beta-galactosyltransferase: LOTGIDRAFT_125392.
4) (Gal)2 (Xyl)1 (Ser)1 => (Gal)2 (GlcA)1 (Xyl)1 (Ser)1. UDP-D-glucuronate + G00156 <=> UDP + G00157 (R05928, EC 2.4.1.135). Catalysed by galactosylgalactosylxylosylprotein 3-beta-glucuronosyltransferase 3: LOTGIDRAFT_138821.

Glycosaminoglycan biosynthesis, chondroitin sulfate backbone (module M00058, complete in this genome)
1) (Gal)2 (GlcA)1 (Xyl)1 (Ser)1 => (Gal)2 (GalNAc)1 (GlcA)1 (Xyl)1 (Ser)1. UDP-N-acetyl-D-galactosamine + G00157 <=> UDP + G00158 (R05929, EC 2.4.1.174). Catalysed by chondroitin sulfate N-acetylgalactosaminyltransferase 1/2: LOTGIDRAFT_174094.
2) (Gal)2 (GalNAc)1 (GlcA)1 (Xyl)1 (Ser)1 => (Gal)2 (GalNAc)1 (GlcA)2 (Xyl)1 (Ser)1. UDP-D-glucuronate + G00158 <=> UDP + G00159 (R05931, EC 2.4.1.226). Catalysed by chondroitin polymerizing factor: LOTGIDRAFT_138772; chondroitin sulfate synthase: LOTGIDRAFT_139814, LOTGIDRAFT_152198, LOTGIDRAFT_173438, LOTGIDRAFT_174390, LOTGIDRAFT_179569.
3) (Gal)2 (GalNAc)1 (GlcA)2 (Xyl)1 (Ser)1 => (Gal)2 (GalNAc)2 (GlcA)2 (Xyl)1 (Ser)1. UDP-N-acetyl-D-galactosamine + G00159 <=> UDP + G00160 (R05932, EC 2.4.1.175). Catalysed by chondroitin polymerizing factor: LOTGIDRAFT_138772; chondroitin sulfate synthase: LOTGIDRAFT_139814, LOTGIDRAFT_152198, LOTGIDRAFT_173438, LOTGIDRAFT_174390, LOTGIDRAFT_179569.

Other genes on the map
  LOTGIDRAFT_105211: hypothetical protein [K01017; EC 2.8.2.5]
  LOTGIDRAFT_66253: hypothetical protein [K01017; EC 2.8.2.5]
  LOTGIDRAFT_75769: hypothetical protein [K01017; EC 2.8.2.5]
  LOTGIDRAFT_128530: hypothetical protein [K07779; EC 2.8.2.5]
  LOTGIDRAFT_164537: hypothetical protein [K01020; EC 2.8.2.17]
  LOTGIDRAFT_109056: hypothetical protein [K08106; EC 2.8.2.33]
  LOTGIDRAFT_114620: hypothetical protein [K08106; EC 2.8.2.33]
  LOTGIDRAFT_156422: hypothetical protein [K08106; EC 2.8.2.33]
  LOTGIDRAFT_214000: hypothetical protein [K08106; EC 2.8.2.33]
  LOTGIDRAFT_221353: hypothetical protein [K08106; EC 2.8.2.33]

Modules complete in this genome
  Glycosaminoglycan biosynthesis, linkage tetrasaccharide (M00057)
  Glycosaminoglycan biosynthesis, chondroitin sulfate backbone (M00058)
